Pathway: RNA degradation - Limnospira platensis
KEGG pathway arp03018
Organism: Limnospira platensis (Prokaryotes > Bacteria > Cyanobacteriota > Limnospira)
Genes are placed on KEGG's reference pathway by orthology. The organism may not use every step.
Class: Genetic Information Processing > Folding, sorting and degradation

Genes:
  rne (NIES39_J05380): ribonuclease E [K08300; EC 3.1.26.12]
  eno (NIES39_D07330): enolase [K01689; EC 4.2.1.11]
  pnp (NIES39_L00330): polyribonucleotide nucleotidyltransferase [K00962; EC 2.7.7.8]
  zam (NIES39_D02610): putative acetazolamide conferring resistance protein [K12573; EC 3.1.13.1]
  NIES39_C00970: ATP-dependent RNA helicase [K05592; EC 5.6.2.7]
  NIES39_A02090: ATP-dependent DNA helicase, RecQ family [K03654; EC 5.6.2.4]
  NIES39_J03860: ATP-dependent DNA helicase [K03654; EC 5.6.2.4]
  recQ (NIES39_Q01420): ATP-dependent DNA helicase RecQ [K03654; EC 5.6.2.4]
  NIES39_L00100: hypothetical protein [K12574; EC 3.1.-.-]
  dnaK (NIES39_C04840): molecular chaperone DnaK [K04043]
  dnaK (NIES39_Q01350): molecular chaperone DnaK [K04043]
  dnaK (NIES39_C00930): molecular chaperone DnaK [K04043]
  NIES39_O03020: molecular chaperone-like protein [K04043]
  dnaK (NIES39_H00690): molecular chaperone DnaK [K04043]
  groEL1 (NIES39_A01110): chaperonin GroEL [K04077; EC 5.6.1.7]
  groEL2 (NIES39_N00270): chaperonin GroEL [K04077; EC 5.6.1.7]
  NIES39_E00260: hypothetical protein [K03666]
  ppk (NIES39_H00670): polyphosphate kinase [K00937; EC 2.7.4.1]
